Organism: Paenibacillus albicereus. Proteins placed by automatic annotation (unreviewed entries).

Member: anhydro-N-acetylmuramic acid kinase (EC 2.7.1.170). Genes: anmK (HGI30_00995, A0A6H2GT44)
  1,6-anhydro-N-acetyl-beta-muramate + ATP + H2O = N-acetyl-D-muramate 6-phosphate + ADP + H(+) [RHEA:24952]

Pathway: 1,6-anhydro-N-acetylmuramate degradation (amino-sugar metabolism) in Paenibacillus albicereus.
